Organism: Zoysia japonica ssp. nagirizaki
Source: MapMan bin assignment (PLAZA 5.0)

Genes assigned to this bin (10):
Zjn_sc00060.1.g02500.1.sm.mk, Zjn_sc00007.1.g05840.1.am.mk, Zjn_sc00131.1.g00660.1.sm.mk, Zjn_sc00001.1.g10690.1.sm.mkhc, Zjn_sc00018.1.g03130.1.sm.mkhc, Zjn_sc00093.1.g00940.1.sm.mk, Zjn_sc00102.1.g01140.1.am.mkhc, Zjn_sc00007.1.g04010.1.am.mkhc, Zjn_sc00009.1.g11190.1.sm.mkhc, Zjn_sc00039.1.g00820.1.sm.mkhc

MapMan bin: Photosynthesis > photophosphorylation > photosystem II > photosynthetic acclimation > thylakoid grana stacking > regulatory factor (CURT)
Identifier: 1.1.1.5.4.2
Parent bin: Photosynthesis > photophosphorylation > photosystem II > photosynthetic acclimation > thylakoid grana stacking
